Lanosterol biosynthesis in Thalassarche chlororhynchos

Class: Terpene metabolism. Proteins placed by automatic annotation (unreviewed entries).

Sub-pathway: lanosterol from farnesyl diphosphate
Step 1 of 3: squalene synthase (EC 2.5.1.21). Genes: Fdft1 (THACHL_R10214, A0A7L3JRG8)
  2 (2E,6E)-farnesyl diphosphate + NADPH + H(+) = squalene + 2 diphosphate + NADP(+) [RHEA:32295]
  2 (2E,6E)-farnesyl diphosphate + NADH + H(+) = squalene + 2 diphosphate + NAD(+) [RHEA:32299]
  2 (2E,6E)-farnesyl diphosphate = presqualene diphosphate + diphosphate [RHEA:22672]
  presqualene diphosphate + NADH + H(+) = squalene + diphosphate + NAD(+) [RHEA:22228]
  presqualene diphosphate + NADPH + H(+) = squalene + diphosphate + NADP(+) [RHEA:22232]
Step 2 of 3: squalene monooxygenase (EC 1.14.14.17). Genes: Sqle (THACHL_R05920, A0A7L3JE94)
  squalene + reduced [NADPH--hemoprotein reductase] + O2 = (S)-2,3-epoxysqualene + oxidized [NADPH--hemoprotein reductase] + H2O + H(+) [RHEA:25282]
